L-phenylalanine biosynthesis in Microlunatus phosphovorus NM-1

Class: Amino-acid biosynthesis. Proteins placed by automatic annotation (unreviewed entries).

Sub-pathway: phenylpyruvate from prephenate
Step 1 of 1: prephenate dehydratase (EC 4.2.1.51). Genes: pheA (MLP_13150, F5XPM1)
  prephenate + H(+) = 3-phenylpyruvate + CO2 + H2O [RHEA:21648]
